Slc9a5
Organism: Mus musculus (translated from human by orthology)
Identifier: B2RXE2
Protein name: Sodium/hydrogen exchanger 5

Regulation collected from pathway and interaction resources:
Arrb1 inhibits Slc9a5 [HPRD, SIGNOR; PMID 15699339, 21296876]
Arrb2 (Beta-arrestin-2) inhibits Slc9a5 [HPRD, Lit-BM-17, SIGNOR; PMID 15699339, 21296876]
Csnk2a1 (Casein kinase II subunit alpha) inhibits Slc9a5 [PhosphoSite, SIGNOR, iPTMnet; PMID 21296876]
Grk2 (G protein-coupled receptor kinase 2) inhibits Slc9a5 [PhosphoSite, SIGNOR, iPTMnet; PMID 21296876]
Signalling regulators without a cited paper, each activates Slc9a5: Rack1 [Wang]
Ar (Androgen receptor) regulates transcription of Slc9a5 [HTRIdb; PMID 20610535]
Phosphorylation at Ser578 by Prkaa2 [PhosphoSite]
Phosphorylation at Ser621 by Prkaa2 [PhosphoSite]
Phosphorylation at Ser712 by Grk2 [PhosphoSite, SIGNOR; PMID 21296876]; Csnk2a1 [PhosphoSite, SIGNOR; PMID 21296876]
Phosphorylation at Ser854 by Prkaa2 [PhosphoSite]
Phosphorylation at Ser856 by Prkaa2 [PhosphoSite]